A KEGG organism pathway
Organism: Crocuta crocuta (spotted hyena) (Eukaryotes > Animals > Mammals > Carnivora)
Projected from a reference pathway through KEGG orthologs, so not all of it need apply to this organism.
Only part of this genome's gene assignments is listed here.

Genes:
  MDH1 (144233479): malate dehydrogenase [K00025; EC 1.1.1.37]
  GLUD1 (144216989): glutamate dehydrogenase (NAD(P)+) [K00261; EC 1.4.1.3]
  144218292: glutamate dehydrogenase (NAD(P)+) [K00261; EC 1.4.1.3]
  GLS2 (144226187): glutaminase [K01425; EC 3.5.1.2]
  GLS (144244909): glutaminase [K01425; EC 3.5.1.2]
  FXYD2 (144242466): sodium/potassium-transporting ATPase subunit gamma (FXYD domain-containing ion transport regulator 2) [K01538]
  ATP1B2 (144217274): sodium/potassium-transporting ATPase subunit beta [K01540]
  ATP1B4 (144225104): sodium/potassium-transporting ATPase subunit beta [K01540]
  ATP1B3 (144225499): sodium/potassium-transporting ATPase subunit beta [K01540]
  ATP1B1 (144229694): sodium/potassium-transporting ATPase subunit beta [K01540]
  PCK2 (144236746): phosphoenolpyruvate carboxykinase (GTP) [K01596; EC 4.1.1.32]
  PCK1 (144243243): phosphoenolpyruvate carboxykinase (GTP) [K01596; EC 4.1.1.32]
  SLC9A3 (144219465): solute carrier family 9 (sodium/hydrogen exchanger), member 3 [K12040]
  SLC4A4 (144220052): solute carrier family 4 (sodium bicarbonate cotransporter), member 4 [K13575]
  SLC25A10 (144225318): solute carrier family 25 (mitochondrial dicarboxylate transporter), member 10 [K13577]
  CA2 (144237630): carbonic anhydrase 2 [K18245; EC 4.2.1.1]
  CA4 (144216265): carbonic anhydrase 4 [K18246; EC 4.2.1.1]

This pathway is Proximal tubule bicarbonate reclamation - Crocuta crocuta (spotted hyena).
KEGG pathway ccru04964
Class: Organismal Systems > Excretory system
